A KEGG organism pathway
Organism: Hymenobacter canadensis (Prokaryotes > Bacteria > Bacteroidota > Hymenobacter)
Genes are placed on KEGG's reference pathway by orthology. The organism may not use every step.

Reaction sequence 1:
(1) D-Galacturonate <=> D-Tagaturonate (R01983, EC 5.3.1.12). Catalysed by glucuronate isomerase: uxaC (O3303_02545).
(2) D-Tagaturonate => D-Altronate. D-Altronate + NAD+ <=> D-Tagaturonate + NADH + H+ (R02555, EC 1.1.1.58). Catalysed by tagaturonate reductase: O3303_02535.
(3) D-Altronate => 2-Dehydro-3-deoxy-D-gluconate. D-Altronate <=> 2-Dehydro-3-deoxy-D-gluconate + H2O (R01540, EC 4.2.1.7). Catalysed by altronate hydrolase: O3303_02540.
(4) 2-Dehydro-3-deoxy-D-gluconate <=> 2-Dehydro-3-deoxy-6-phospho-D-gluconate. ATP + 2-Dehydro-3-deoxy-D-gluconate <=> ADP + 2-Dehydro-3-deoxy-6-phospho-D-gluconate (R01541, EC 2.7.1.45). Catalysed by 2-dehydro-3-deoxygluconokinase: O3303_02550.
(5) 2-Dehydro-3-deoxy-6-phospho-D-gluconate <=> Pyruvate + D-Glyceraldehyde 3-phosphate. 2-Dehydro-3-deoxy-6-phospho-D-gluconate <=> D-Glyceraldehyde 3-phosphate + Pyruvate (R05605, EC 4.1.2.14). Catalysed by 2-dehydro-3-deoxyphosphogluconate aldolase / (4S)-4-hydroxy-2-oxoglutarate aldolase: O3303_02555, O3303_18270.

Further reactions:
- UDP-glucose <=> UDP-glucuronate. UDP-glucose + H2O + 2 NAD+ <=> UDP-glucuronate + 2 NADH + 2 H+ (R00286, EC 1.1.1.22). Catalysed by UDPglucose 6-dehydrogenase: O3303_19325.
- beta-D-Glucuronoside => D-Glucuronate. H2O + beta-D-Glucuronoside <=> D-Glucuronate + Alcohol (R01478, EC 3.2.1.31). Catalysed by beta-glucuronidase: O3303_13640.
- D-Glucuronate <=> D-Fructuronate (R01482, EC 5.3.1.12). Catalysed by glucuronate isomerase: uxaC.
- D-Mannonate <=> 2-Dehydro-3-deoxy-D-gluconate. D-Mannonate <=> 2-Dehydro-3-deoxy-D-gluconate + H2O (R05606, EC 4.2.1.8). Catalysed by mannonate dehydratase: uxuA (O3303_13670).
- 5-Dehydro-4-deoxy-D-glucuronate <=> (4S)-4,6-Dihydroxy-2,5-dioxohexanoate (R04383, EC 5.3.1.17). Catalysed by 4-deoxy-L-threo-5-hexosulose-uronate ketol-isomerase: kduI (O3303_02510).
- 4-Deoxy-L-threo-hex-4-enopyranuronate <=> 5-Dehydro-4-deoxy-D-glucuronate (R13196, EC 4.2.99.25). Catalysed by unsaturated pyranuronate lyase: O3303_02525.
- 2-Dehydro-3-deoxy-D-gluconate <=> (4S)-4,6-Dihydroxy-2,5-dioxohexanoate. 2-Dehydro-3-deoxy-D-gluconate + NAD+ <=> (4S)-4,6-Dihydroxy-2,5-dioxohexanoate + NADH + H+ (R01542, EC 1.1.1.127). Catalysed by 2-dehydro-3-deoxy-D-gluconate 5-dehydrogenase: kduD (O3303_02505).
- D-Ribulose 5-phosphate <=> D-Xylulose 5-phosphate (R01529, EC 5.1.3.1). Catalysed by ribulose-phosphate 3-epimerase: rpe (O3303_05635).

The pathway described above: Pentose and glucuronate interconversions - Hymenobacter canadensis
KEGG pathway hcw00040
Class: Metabolism > Carbohydrate metabolism

Modules complete in this genome:
- Galacturonate degradation, bacteria, galacturonate => pyruvate + glyceraldehyde-3P (M00631)
